Organism: Lactuca sativa
Source: MapMan bin assignment (PLAZA 5.0)

2-keto acid transporter (8):
Lsat_1_v5_gn_5_126301, Lsat_1_v5_gn_5_98501, Lsat_1_v5_gn_6_88660, Lsat_1_v5_gn_6_88680, Lsat_1_v5_gn_6_88700, Lsat_1_v5_gn_6_88720, Lsat_1_v5_gn_9_120381, Lsat_1_v5_gn_9_16381

Small transporter (2):
Lsat_1_v5_gn_2_104621, Lsat_1_v5_gn_8_23960

MapMan bin: Solute transport > carrier-mediated transport > BART superfamily > BASS family
Identifier: 24.2.5.1
Parent bin: Solute transport > carrier-mediated transport > BART superfamily
Child terms with annotated genes: Solute transport > carrier-mediated transport > BART superfamily > BASS family > 2-keto acid transporter (BAT) (8); Solute transport > carrier-mediated transport > BART superfamily > BASS family > small solute transporter (BASS) (2)
